Methylamine degradation in Azohydromonas caseinilytica

Class: One-carbon metabolism. Proteins placed by automatic annotation (unreviewed entries).

Other members. Genes: HHL10_23050 (A0A848FHW3)
